UMP biosynthesis via salvage pathway in Neiella litorisoli

Class: Pyrimidine metabolism. Proteins placed by automatic annotation (unreviewed entries).

Sub-pathway: UMP from uracil
Step 1 of 1: uracil phosphoribosyltransferase (EC 2.4.2.9). Genes: upp (IC617_10845, A0A8J6UM50)
  UMP + diphosphate = 5-phospho-alpha-D-ribose 1-diphosphate + uracil [RHEA:13017]
